Organism: Aquilegia oxysepala
Source: MapMan bin assignment (PLAZA 5.0)

Genes assigned to this bin (2):
- Aqoxy3G03929
- Aqoxy3G02119

MapMan bin: Vesicle trafficking > ER export trafficking > vesicle tethering > TRAPP-I tethering complex > component TRAPPC4/TRS23
Identifier: 22.1.3.1.4
Parent bin: Vesicle trafficking > ER export trafficking > vesicle tethering > TRAPP-I tethering complex
